Organism: Humulus lupulus
Source: PlantRegMap
Method: promoter scan with the factor's binding motif, no further support

Genes with the motif in their promoter (988):
HL.SW.v1.0.G000058, HL.SW.v1.0.G000140, HL.SW.v1.0.G000226, HL.SW.v1.0.G000234, HL.SW.v1.0.G000244, HL.SW.v1.0.G000245, HL.SW.v1.0.G000256, HL.SW.v1.0.G000306, HL.SW.v1.0.G000309, HL.SW.v1.0.G000347, HL.SW.v1.0.G000386, HL.SW.v1.0.G000506, HL.SW.v1.0.G000553, HL.SW.v1.0.G000576, HL.SW.v1.0.G000627, HL.SW.v1.0.G000628, HL.SW.v1.0.G000667, HL.SW.v1.0.G000714, HL.SW.v1.0.G000758, HL.SW.v1.0.G000760, HL.SW.v1.0.G000802, HL.SW.v1.0.G000841, HL.SW.v1.0.G000893, HL.SW.v1.0.G000909, HL.SW.v1.0.G001015,
HL.SW.v1.0.G001270, HL.SW.v1.0.G001326, HL.SW.v1.0.G001359, HL.SW.v1.0.G001377, HL.SW.v1.0.G001380, HL.SW.v1.0.G001391, HL.SW.v1.0.G001434, HL.SW.v1.0.G001474, HL.SW.v1.0.G001530, HL.SW.v1.0.G001563, HL.SW.v1.0.G001575, HL.SW.v1.0.G001595, HL.SW.v1.0.G001660, HL.SW.v1.0.G001666, HL.SW.v1.0.G001854, HL.SW.v1.0.G001855, HL.SW.v1.0.G001958, HL.SW.v1.0.G001963, HL.SW.v1.0.G002027, HL.SW.v1.0.G002126, HL.SW.v1.0.G002147, HL.SW.v1.0.G002205, HL.SW.v1.0.G002241, HL.SW.v1.0.G002247, HL.SW.v1.0.G002248,
HL.SW.v1.0.G002283, HL.SW.v1.0.G002324, HL.SW.v1.0.G002414, HL.SW.v1.0.G002420, HL.SW.v1.0.G002514, HL.SW.v1.0.G002535, HL.SW.v1.0.G002607, HL.SW.v1.0.G002635, HL.SW.v1.0.G002707, HL.SW.v1.0.G002917, HL.SW.v1.0.G002941, HL.SW.v1.0.G002986, HL.SW.v1.0.G003000, HL.SW.v1.0.G003229, HL.SW.v1.0.G003283, HL.SW.v1.0.G003308, HL.SW.v1.0.G003336, HL.SW.v1.0.G003378, HL.SW.v1.0.G003387, HL.SW.v1.0.G003390, HL.SW.v1.0.G003392, HL.SW.v1.0.G003404, HL.SW.v1.0.G003674, HL.SW.v1.0.G003800, HL.SW.v1.0.G003824,
HL.SW.v1.0.G003934, HL.SW.v1.0.G003973, HL.SW.v1.0.G003986, HL.SW.v1.0.G004128, HL.SW.v1.0.G004146, HL.SW.v1.0.G004304, HL.SW.v1.0.G004345, HL.SW.v1.0.G004434, HL.SW.v1.0.G004488, HL.SW.v1.0.G004501, HL.SW.v1.0.G004565, HL.SW.v1.0.G004653, HL.SW.v1.0.G004658, HL.SW.v1.0.G004684, HL.SW.v1.0.G004758, HL.SW.v1.0.G004858, HL.SW.v1.0.G004889, HL.SW.v1.0.G005089, HL.SW.v1.0.G005151, HL.SW.v1.0.G005159, HL.SW.v1.0.G005167, HL.SW.v1.0.G005273, HL.SW.v1.0.G005303, HL.SW.v1.0.G005326, HL.SW.v1.0.G005448,
HL.SW.v1.0.G005462, HL.SW.v1.0.G005477, HL.SW.v1.0.G005601, HL.SW.v1.0.G005633, HL.SW.v1.0.G005662, HL.SW.v1.0.G005663, HL.SW.v1.0.G005760, HL.SW.v1.0.G005785, HL.SW.v1.0.G005831, HL.SW.v1.0.G005832, HL.SW.v1.0.G006062, HL.SW.v1.0.G006076, HL.SW.v1.0.G006229, HL.SW.v1.0.G006231, HL.SW.v1.0.G006242, HL.SW.v1.0.G006401, HL.SW.v1.0.G006403, HL.SW.v1.0.G006471, HL.SW.v1.0.G006487, HL.SW.v1.0.G006513, HL.SW.v1.0.G006591, HL.SW.v1.0.G006666, HL.SW.v1.0.G006675, HL.SW.v1.0.G006679, HL.SW.v1.0.G006685,
HL.SW.v1.0.G006764, HL.SW.v1.0.G006770, HL.SW.v1.0.G006802, HL.SW.v1.0.G006808, HL.SW.v1.0.G006810, HL.SW.v1.0.G006831, HL.SW.v1.0.G006993, HL.SW.v1.0.G006996, HL.SW.v1.0.G007032, HL.SW.v1.0.G007034, HL.SW.v1.0.G007106, HL.SW.v1.0.G007176, HL.SW.v1.0.G007268, HL.SW.v1.0.G007276, HL.SW.v1.0.G007411, HL.SW.v1.0.G007426, HL.SW.v1.0.G007442, HL.SW.v1.0.G007449, HL.SW.v1.0.G007495, HL.SW.v1.0.G007809, HL.SW.v1.0.G007818, HL.SW.v1.0.G007824, HL.SW.v1.0.G007878, HL.SW.v1.0.G007888, HL.SW.v1.0.G007914,
HL.SW.v1.0.G007926, HL.SW.v1.0.G007958, HL.SW.v1.0.G008018, HL.SW.v1.0.G008035, HL.SW.v1.0.G008039, HL.SW.v1.0.G008089, HL.SW.v1.0.G008095, HL.SW.v1.0.G008208, HL.SW.v1.0.G008221, HL.SW.v1.0.G008226, HL.SW.v1.0.G008288, HL.SW.v1.0.G008337, HL.SW.v1.0.G008358, HL.SW.v1.0.G008470, HL.SW.v1.0.G008492, HL.SW.v1.0.G008568, HL.SW.v1.0.G008569, HL.SW.v1.0.G008573, HL.SW.v1.0.G008647, HL.SW.v1.0.G008692, HL.SW.v1.0.G008693, HL.SW.v1.0.G008713, HL.SW.v1.0.G008740, HL.SW.v1.0.G008812, HL.SW.v1.0.G008929,
HL.SW.v1.0.G008939, HL.SW.v1.0.G008974, HL.SW.v1.0.G009065, HL.SW.v1.0.G009072, HL.SW.v1.0.G009077, HL.SW.v1.0.G009079, HL.SW.v1.0.G009092, HL.SW.v1.0.G009104, HL.SW.v1.0.G009166, HL.SW.v1.0.G009168, HL.SW.v1.0.G009169, HL.SW.v1.0.G009173, HL.SW.v1.0.G009220, HL.SW.v1.0.G009231, HL.SW.v1.0.G009277, HL.SW.v1.0.G009290, HL.SW.v1.0.G009385, HL.SW.v1.0.G009397, HL.SW.v1.0.G009469, HL.SW.v1.0.G009493, HL.SW.v1.0.G009537, HL.SW.v1.0.G009580, HL.SW.v1.0.G009608, HL.SW.v1.0.G009648, HL.SW.v1.0.G009649,
HL.SW.v1.0.G009667, HL.SW.v1.0.G009672, HL.SW.v1.0.G009700, HL.SW.v1.0.G009749, HL.SW.v1.0.G009770, HL.SW.v1.0.G009774, HL.SW.v1.0.G009836, HL.SW.v1.0.G009872, HL.SW.v1.0.G009906, HL.SW.v1.0.G009933, HL.SW.v1.0.G009946, HL.SW.v1.0.G010027, HL.SW.v1.0.G010039, HL.SW.v1.0.G010105, HL.SW.v1.0.G010177, HL.SW.v1.0.G010184, HL.SW.v1.0.G010220, HL.SW.v1.0.G010477, HL.SW.v1.0.G010637, HL.SW.v1.0.G010723, HL.SW.v1.0.G010848, HL.SW.v1.0.G010985, HL.SW.v1.0.G010989, HL.SW.v1.0.G011017, HL.SW.v1.0.G011069,
HL.SW.v1.0.G011086, HL.SW.v1.0.G011105, HL.SW.v1.0.G011186, HL.SW.v1.0.G011252, HL.SW.v1.0.G011268, HL.SW.v1.0.G011368, HL.SW.v1.0.G011424, HL.SW.v1.0.G011519, HL.SW.v1.0.G011557, HL.SW.v1.0.G011633, HL.SW.v1.0.G011690, HL.SW.v1.0.G011697, HL.SW.v1.0.G011716, HL.SW.v1.0.G011734, HL.SW.v1.0.G011973, HL.SW.v1.0.G011974, HL.SW.v1.0.G012088, HL.SW.v1.0.G012164, HL.SW.v1.0.G012202, HL.SW.v1.0.G012209, HL.SW.v1.0.G012223, HL.SW.v1.0.G012297, HL.SW.v1.0.G012355, HL.SW.v1.0.G012412, HL.SW.v1.0.G012442,
HL.SW.v1.0.G012443, HL.SW.v1.0.G012519, HL.SW.v1.0.G012530, HL.SW.v1.0.G012557, HL.SW.v1.0.G012650, HL.SW.v1.0.G012683, HL.SW.v1.0.G012718, HL.SW.v1.0.G012737, HL.SW.v1.0.G012773, HL.SW.v1.0.G012824, HL.SW.v1.0.G012955, HL.SW.v1.0.G012965, HL.SW.v1.0.G012982, HL.SW.v1.0.G012999, HL.SW.v1.0.G013026, HL.SW.v1.0.G013052, HL.SW.v1.0.G013258, HL.SW.v1.0.G013372, HL.SW.v1.0.G013453, HL.SW.v1.0.G013529, HL.SW.v1.0.G013596, HL.SW.v1.0.G013618, HL.SW.v1.0.G013643, HL.SW.v1.0.G013660, HL.SW.v1.0.G013734,
HL.SW.v1.0.G013775, HL.SW.v1.0.G013790, HL.SW.v1.0.G013804, HL.SW.v1.0.G013852, HL.SW.v1.0.G013869, HL.SW.v1.0.G013894, HL.SW.v1.0.G013976, HL.SW.v1.0.G013978, HL.SW.v1.0.G013984, HL.SW.v1.0.G013995, HL.SW.v1.0.G014054, HL.SW.v1.0.G014102, HL.SW.v1.0.G014261, HL.SW.v1.0.G014294, HL.SW.v1.0.G014304, HL.SW.v1.0.G014387, HL.SW.v1.0.G014397, HL.SW.v1.0.G014406, HL.SW.v1.0.G014430, HL.SW.v1.0.G014458, HL.SW.v1.0.G014518, HL.SW.v1.0.G014560, HL.SW.v1.0.G014600, HL.SW.v1.0.G014604, HL.SW.v1.0.G014681,
HL.SW.v1.0.G014701, HL.SW.v1.0.G014761, HL.SW.v1.0.G014763, HL.SW.v1.0.G014846, HL.SW.v1.0.G014859, HL.SW.v1.0.G014889, HL.SW.v1.0.G014917, HL.SW.v1.0.G014967, HL.SW.v1.0.G014978, HL.SW.v1.0.G015016, HL.SW.v1.0.G015027, HL.SW.v1.0.G015133, HL.SW.v1.0.G015160, HL.SW.v1.0.G015180, HL.SW.v1.0.G015221, HL.SW.v1.0.G015286, HL.SW.v1.0.G015303, HL.SW.v1.0.G015330, HL.SW.v1.0.G015331, HL.SW.v1.0.G015360, HL.SW.v1.0.G015378, HL.SW.v1.0.G015383, HL.SW.v1.0.G015460, HL.SW.v1.0.G015470, HL.SW.v1.0.G015561,
HL.SW.v1.0.G015563, HL.SW.v1.0.G015583, HL.SW.v1.0.G015654, HL.SW.v1.0.G015660, HL.SW.v1.0.G015684, HL.SW.v1.0.G015717, HL.SW.v1.0.G015719, HL.SW.v1.0.G015752, HL.SW.v1.0.G015753, HL.SW.v1.0.G015769, HL.SW.v1.0.G015815, HL.SW.v1.0.G015830, HL.SW.v1.0.G015894, HL.SW.v1.0.G015895, HL.SW.v1.0.G015962, HL.SW.v1.0.G015979, HL.SW.v1.0.G016029, HL.SW.v1.0.G016030, HL.SW.v1.0.G016052, HL.SW.v1.0.G016098, HL.SW.v1.0.G016126, HL.SW.v1.0.G016160, HL.SW.v1.0.G016213, HL.SW.v1.0.G016258, HL.SW.v1.0.G016295,
HL.SW.v1.0.G016314, HL.SW.v1.0.G016322, HL.SW.v1.0.G016390, HL.SW.v1.0.G016400, HL.SW.v1.0.G016410, HL.SW.v1.0.G016448, HL.SW.v1.0.G016457, HL.SW.v1.0.G016562, HL.SW.v1.0.G016566, HL.SW.v1.0.G016640, HL.SW.v1.0.G016641, HL.SW.v1.0.G016679, HL.SW.v1.0.G016724, HL.SW.v1.0.G016773, HL.SW.v1.0.G016789, HL.SW.v1.0.G016861, HL.SW.v1.0.G016928, HL.SW.v1.0.G016988, HL.SW.v1.0.G017030, HL.SW.v1.0.G017045, HL.SW.v1.0.G017087, HL.SW.v1.0.G017216, HL.SW.v1.0.G017286, HL.SW.v1.0.G017549, HL.SW.v1.0.G017576,
HL.SW.v1.0.G017669, HL.SW.v1.0.G017806, HL.SW.v1.0.G017809, HL.SW.v1.0.G017875, HL.SW.v1.0.G018020, HL.SW.v1.0.G018037, HL.SW.v1.0.G018134, HL.SW.v1.0.G018141, HL.SW.v1.0.G018150, HL.SW.v1.0.G018220, HL.SW.v1.0.G018299, HL.SW.v1.0.G018308, HL.SW.v1.0.G018416, HL.SW.v1.0.G018438, HL.SW.v1.0.G018521, HL.SW.v1.0.G018588, HL.SW.v1.0.G018597, HL.SW.v1.0.G018627, HL.SW.v1.0.G018675, HL.SW.v1.0.G018857, HL.SW.v1.0.G018899, HL.SW.v1.0.G018947, HL.SW.v1.0.G018972, HL.SW.v1.0.G019021, HL.SW.v1.0.G019070,
HL.SW.v1.0.G019086, HL.SW.v1.0.G019140, HL.SW.v1.0.G019142, HL.SW.v1.0.G019189, HL.SW.v1.0.G019198, HL.SW.v1.0.G019261, HL.SW.v1.0.G019352, HL.SW.v1.0.G019445, HL.SW.v1.0.G019530, HL.SW.v1.0.G019547, HL.SW.v1.0.G019622, HL.SW.v1.0.G019634, HL.SW.v1.0.G019638, HL.SW.v1.0.G019666, HL.SW.v1.0.G019729, HL.SW.v1.0.G019756, HL.SW.v1.0.G019778, HL.SW.v1.0.G019837, HL.SW.v1.0.G019838, HL.SW.v1.0.G019874, HL.SW.v1.0.G019875, HL.SW.v1.0.G019917, HL.SW.v1.0.G019934, HL.SW.v1.0.G019943, HL.SW.v1.0.G019951,
HL.SW.v1.0.G019991, HL.SW.v1.0.G020109, HL.SW.v1.0.G020126, HL.SW.v1.0.G020139, HL.SW.v1.0.G020200, HL.SW.v1.0.G020215, HL.SW.v1.0.G020304, HL.SW.v1.0.G020355, HL.SW.v1.0.G020522, HL.SW.v1.0.G020631, HL.SW.v1.0.G020657, HL.SW.v1.0.G020658, HL.SW.v1.0.G020713, HL.SW.v1.0.G020791, HL.SW.v1.0.G020888, HL.SW.v1.0.G020934, HL.SW.v1.0.G021015, HL.SW.v1.0.G021039, HL.SW.v1.0.G021108, HL.SW.v1.0.G021109, HL.SW.v1.0.G021110, HL.SW.v1.0.G021117, HL.SW.v1.0.G021200, HL.SW.v1.0.G021252, HL.SW.v1.0.G021297,
HL.SW.v1.0.G021313, HL.SW.v1.0.G021327, HL.SW.v1.0.G021346, HL.SW.v1.0.G021410, HL.SW.v1.0.G021501, HL.SW.v1.0.G021553, HL.SW.v1.0.G021570, HL.SW.v1.0.G021583, HL.SW.v1.0.G021676, HL.SW.v1.0.G021886, HL.SW.v1.0.G021889, HL.SW.v1.0.G021891, HL.SW.v1.0.G021907, HL.SW.v1.0.G022014, HL.SW.v1.0.G022043, HL.SW.v1.0.G022047, HL.SW.v1.0.G022057, HL.SW.v1.0.G022131, HL.SW.v1.0.G022201, HL.SW.v1.0.G022478, HL.SW.v1.0.G022509, HL.SW.v1.0.G022577, HL.SW.v1.0.G022625, HL.SW.v1.0.G022695, HL.SW.v1.0.G022720,
HL.SW.v1.0.G022821, HL.SW.v1.0.G022880, HL.SW.v1.0.G022895, HL.SW.v1.0.G022990, HL.SW.v1.0.G023007, HL.SW.v1.0.G023049, HL.SW.v1.0.G023130, HL.SW.v1.0.G023137, HL.SW.v1.0.G023150, HL.SW.v1.0.G023166, HL.SW.v1.0.G023327, HL.SW.v1.0.G023335, HL.SW.v1.0.G023375, HL.SW.v1.0.G023414, HL.SW.v1.0.G023432, HL.SW.v1.0.G023442, HL.SW.v1.0.G023507, HL.SW.v1.0.G023588, HL.SW.v1.0.G023599, HL.SW.v1.0.G023671, HL.SW.v1.0.G023693, HL.SW.v1.0.G023982, HL.SW.v1.0.G023994, HL.SW.v1.0.G024072, HL.SW.v1.0.G024088,
HL.SW.v1.0.G024117, HL.SW.v1.0.G024118, HL.SW.v1.0.G024154, HL.SW.v1.0.G024201, HL.SW.v1.0.G024220, HL.SW.v1.0.G024258, HL.SW.v1.0.G024266, HL.SW.v1.0.G024356, HL.SW.v1.0.G024455, HL.SW.v1.0.G024477, HL.SW.v1.0.G024512, HL.SW.v1.0.G024525, HL.SW.v1.0.G024675, HL.SW.v1.0.G024732, HL.SW.v1.0.G024781, HL.SW.v1.0.G024801, HL.SW.v1.0.G024838, HL.SW.v1.0.G024855, HL.SW.v1.0.G024861, HL.SW.v1.0.G024898, HL.SW.v1.0.G024930, HL.SW.v1.0.G025025, HL.SW.v1.0.G025114, HL.SW.v1.0.G025128, HL.SW.v1.0.G025139,
HL.SW.v1.0.G025165, HL.SW.v1.0.G025302, HL.SW.v1.0.G025362, HL.SW.v1.0.G025498, HL.SW.v1.0.G025506, HL.SW.v1.0.G025515, HL.SW.v1.0.G025564, HL.SW.v1.0.G025631, HL.SW.v1.0.G025671, HL.SW.v1.0.G025705, HL.SW.v1.0.G025734, HL.SW.v1.0.G025746, HL.SW.v1.0.G025813, HL.SW.v1.0.G025907, HL.SW.v1.0.G025936, HL.SW.v1.0.G025955, HL.SW.v1.0.G026059, HL.SW.v1.0.G026098, HL.SW.v1.0.G026163, HL.SW.v1.0.G026178, HL.SW.v1.0.G026272, HL.SW.v1.0.G026293, HL.SW.v1.0.G026298, HL.SW.v1.0.G026386, HL.SW.v1.0.G026419,
HL.SW.v1.0.G026484, HL.SW.v1.0.G026486, HL.SW.v1.0.G026635, HL.SW.v1.0.G026703, HL.SW.v1.0.G026704, HL.SW.v1.0.G026757, HL.SW.v1.0.G026783, HL.SW.v1.0.G026795, HL.SW.v1.0.G026802, HL.SW.v1.0.G026817, HL.SW.v1.0.G026823, HL.SW.v1.0.G026832, HL.SW.v1.0.G026844, HL.SW.v1.0.G026924, HL.SW.v1.0.G026926, HL.SW.v1.0.G026930, HL.SW.v1.0.G026957, HL.SW.v1.0.G026977, HL.SW.v1.0.G027073, HL.SW.v1.0.G027092, HL.SW.v1.0.G027158, HL.SW.v1.0.G027248, HL.SW.v1.0.G027291, HL.SW.v1.0.G027365, HL.SW.v1.0.G027515,
HL.SW.v1.0.G027528, HL.SW.v1.0.G027558, HL.SW.v1.0.G027705, HL.SW.v1.0.G027766, HL.SW.v1.0.G027842, HL.SW.v1.0.G027857, HL.SW.v1.0.G027956, HL.SW.v1.0.G028006, HL.SW.v1.0.G028059, HL.SW.v1.0.G028060, HL.SW.v1.0.G028074, HL.SW.v1.0.G028133, HL.SW.v1.0.G028163, HL.SW.v1.0.G028245, HL.SW.v1.0.G028250, HL.SW.v1.0.G028262, HL.SW.v1.0.G028286, HL.SW.v1.0.G028340, HL.SW.v1.0.G028350, HL.SW.v1.0.G028448, HL.SW.v1.0.G028471, HL.SW.v1.0.G028535, HL.SW.v1.0.G028567, HL.SW.v1.0.G028698, HL.SW.v1.0.G028733,
HL.SW.v1.0.G028768, HL.SW.v1.0.G028784, HL.SW.v1.0.G028857, HL.SW.v1.0.G028994, HL.SW.v1.0.G029009, HL.SW.v1.0.G029020, HL.SW.v1.0.G029062, HL.SW.v1.0.G029165, HL.SW.v1.0.G029203, HL.SW.v1.0.G029204, HL.SW.v1.0.G029231, HL.SW.v1.0.G029246, HL.SW.v1.0.G029267, HL.SW.v1.0.G029269, HL.SW.v1.0.G029294, HL.SW.v1.0.G029301, HL.SW.v1.0.G029446, HL.SW.v1.0.G029627, HL.SW.v1.0.G029630, HL.SW.v1.0.G029665, HL.SW.v1.0.G029754, HL.SW.v1.0.G029888, HL.SW.v1.0.G029922, HL.SW.v1.0.G030079, HL.SW.v1.0.G030118,
HL.SW.v1.0.G030136, HL.SW.v1.0.G030272, HL.SW.v1.0.G030298, HL.SW.v1.0.G030329, HL.SW.v1.0.G030348, HL.SW.v1.0.G030430, HL.SW.v1.0.G030433, HL.SW.v1.0.G030451, HL.SW.v1.0.G030566, HL.SW.v1.0.G030696, HL.SW.v1.0.G030799, HL.SW.v1.0.G030855, HL.SW.v1.0.G031025, HL.SW.v1.0.G031104, HL.SW.v1.0.G031178, HL.SW.v1.0.G031243, HL.SW.v1.0.G031248, HL.SW.v1.0.G031275, HL.SW.v1.0.G031300, HL.SW.v1.0.G031340, HL.SW.v1.0.G031342, HL.SW.v1.0.G031397, HL.SW.v1.0.G031424, HL.SW.v1.0.G031431, HL.SW.v1.0.G031483,
HL.SW.v1.0.G031514, HL.SW.v1.0.G031603, HL.SW.v1.0.G031672, HL.SW.v1.0.G031816, HL.SW.v1.0.G031854, HL.SW.v1.0.G031869, HL.SW.v1.0.G031926, HL.SW.v1.0.G031956, HL.SW.v1.0.G031977, HL.SW.v1.0.G031995, HL.SW.v1.0.G032019, HL.SW.v1.0.G032121, HL.SW.v1.0.G032156, HL.SW.v1.0.G032177, HL.SW.v1.0.G032255, HL.SW.v1.0.G032260, HL.SW.v1.0.G032276, HL.SW.v1.0.G032285, HL.SW.v1.0.G032340, HL.SW.v1.0.G032359, HL.SW.v1.0.G032450, HL.SW.v1.0.G032473, HL.SW.v1.0.G032503, HL.SW.v1.0.G032541, HL.SW.v1.0.G032556,
HL.SW.v1.0.G032581, HL.SW.v1.0.G032659, HL.SW.v1.0.G032721, HL.SW.v1.0.G032812, HL.SW.v1.0.G032912, HL.SW.v1.0.G032935, HL.SW.v1.0.G032982, HL.SW.v1.0.G033038, HL.SW.v1.0.G033132, HL.SW.v1.0.G033178, HL.SW.v1.0.G033265, HL.SW.v1.0.G033280, HL.SW.v1.0.G033308, HL.SW.v1.0.G033422, HL.SW.v1.0.G033468, HL.SW.v1.0.G033529, HL.SW.v1.0.G033531, HL.SW.v1.0.G033560, HL.SW.v1.0.G033579, HL.SW.v1.0.G033652, HL.SW.v1.0.G033678, HL.SW.v1.0.G033710, HL.SW.v1.0.G033816, HL.SW.v1.0.G033865, HL.SW.v1.0.G033954,
HL.SW.v1.0.G034005, HL.SW.v1.0.G034026, HL.SW.v1.0.G034030, HL.SW.v1.0.G034031, HL.SW.v1.0.G034073, HL.SW.v1.0.G034077, HL.SW.v1.0.G034131, HL.SW.v1.0.G034166, HL.SW.v1.0.G034246, HL.SW.v1.0.G034366, HL.SW.v1.0.G034376, HL.SW.v1.0.G034657, HL.SW.v1.0.G034676, HL.SW.v1.0.G034704, HL.SW.v1.0.G034783, HL.SW.v1.0.G034957, HL.SW.v1.0.G034970, HL.SW.v1.0.G035017, HL.SW.v1.0.G035062, HL.SW.v1.0.G035067, HL.SW.v1.0.G035072, HL.SW.v1.0.G035122, HL.SW.v1.0.G035155, HL.SW.v1.0.G035197, HL.SW.v1.0.G035238,
HL.SW.v1.0.G035239, HL.SW.v1.0.G035288, HL.SW.v1.0.G035326, HL.SW.v1.0.G035332, HL.SW.v1.0.G035414, HL.SW.v1.0.G035416, HL.SW.v1.0.G035440, HL.SW.v1.0.G035557, HL.SW.v1.0.G035561, HL.SW.v1.0.G035630, HL.SW.v1.0.G035654, HL.SW.v1.0.G035662, HL.SW.v1.0.G035680, HL.SW.v1.0.G035715, HL.SW.v1.0.G035811, HL.SW.v1.0.G036120, HL.SW.v1.0.G036124, HL.SW.v1.0.G036125, HL.SW.v1.0.G036137, HL.SW.v1.0.G036151, HL.SW.v1.0.G036152, HL.SW.v1.0.G036222, HL.SW.v1.0.G036223, HL.SW.v1.0.G036237, HL.SW.v1.0.G036244,
HL.SW.v1.0.G036284, HL.SW.v1.0.G036315, HL.SW.v1.0.G036340, HL.SW.v1.0.G036392, HL.SW.v1.0.G036400, HL.SW.v1.0.G036425, HL.SW.v1.0.G036478, HL.SW.v1.0.G036490, HL.SW.v1.0.G036514, HL.SW.v1.0.G036653, HL.SW.v1.0.G036694, HL.SW.v1.0.G036716, HL.SW.v1.0.G036789, HL.SW.v1.0.G036827, HL.SW.v1.0.G036842, HL.SW.v1.0.G036860, HL.SW.v1.0.G036908, HL.SW.v1.0.G036944, HL.SW.v1.0.G036970, HL.SW.v1.0.G036974, HL.SW.v1.0.G037092, HL.SW.v1.0.G037096, HL.SW.v1.0.G037112, HL.SW.v1.0.G037161, HL.SW.v1.0.G037273,
HL.SW.v1.0.G037283, HL.SW.v1.0.G037327, HL.SW.v1.0.G037430, HL.SW.v1.0.G037438, HL.SW.v1.0.G037478, HL.SW.v1.0.G037511, HL.SW.v1.0.G037565, HL.SW.v1.0.G037607, HL.SW.v1.0.G037718, HL.SW.v1.0.G037785, HL.SW.v1.0.G037872, HL.SW.v1.0.G037875, HL.SW.v1.0.G037924, HL.SW.v1.0.G037925, HL.SW.v1.0.G037954, HL.SW.v1.0.G038039, HL.SW.v1.0.G038055, HL.SW.v1.0.G038130, HL.SW.v1.0.G038182, HL.SW.v1.0.G038197, HL.SW.v1.0.G038225, HL.SW.v1.0.G038245, HL.SW.v1.0.G038253, HL.SW.v1.0.G038273, HL.SW.v1.0.G038299,
HL.SW.v1.0.G038304, HL.SW.v1.0.G038370, HL.SW.v1.0.G038374, HL.SW.v1.0.G038502, HL.SW.v1.0.G038507, HL.SW.v1.0.G038538, HL.SW.v1.0.G038590, HL.SW.v1.0.G038603, HL.SW.v1.0.G038612, HL.SW.v1.0.G038613, HL.SW.v1.0.G038626, HL.SW.v1.0.G038722, HL.SW.v1.0.G038730, HL.SW.v1.0.G038747, HL.SW.v1.0.G038857, HL.SW.v1.0.G038866, HL.SW.v1.0.G038872, HL.SW.v1.0.G038933, HL.SW.v1.0.G038994, HL.SW.v1.0.G039136, HL.SW.v1.0.G039201, HL.SW.v1.0.G039202, HL.SW.v1.0.G039225, HL.SW.v1.0.G039252, HL.SW.v1.0.G039268,
HL.SW.v1.0.G039325, HL.SW.v1.0.G039391, HL.SW.v1.0.G039410, HL.SW.v1.0.G039475, HL.SW.v1.0.G039485, HL.SW.v1.0.G039597, HL.SW.v1.0.G039624, HL.SW.v1.0.G039671, HL.SW.v1.0.G039692, HL.SW.v1.0.G039729, HL.SW.v1.0.G039797, HL.SW.v1.0.G039845, HL.SW.v1.0.G039901, HL.SW.v1.0.G039965, HL.SW.v1.0.G040041, HL.SW.v1.0.G040060, HL.SW.v1.0.G040223, HL.SW.v1.0.G040243, HL.SW.v1.0.G040249, HL.SW.v1.0.G040322, HL.SW.v1.0.G040330, HL.SW.v1.0.G040332, HL.SW.v1.0.G040341, HL.SW.v1.0.G040422, HL.SW.v1.0.G040437,
HL.SW.v1.0.G040505, HL.SW.v1.0.G040515, HL.SW.v1.0.G040576, HL.SW.v1.0.G040678, HL.SW.v1.0.G040686, HL.SW.v1.0.G040715, HL.SW.v1.0.G040747, HL.SW.v1.0.G040773, HL.SW.v1.0.G040843, HL.SW.v1.0.G040909, HL.SW.v1.0.G040913, HL.SW.v1.0.G041039, HL.SW.v1.0.G041040, HL.SW.v1.0.G041077, HL.SW.v1.0.G041108, HL.SW.v1.0.G041156, HL.SW.v1.0.G041159, HL.SW.v1.0.G041180, HL.SW.v1.0.G041292, HL.SW.v1.0.G041310, HL.SW.v1.0.G041386, HL.SW.v1.0.G041439, HL.SW.v1.0.G041477, HL.SW.v1.0.G041499, HL.SW.v1.0.G041502,
HL.SW.v1.0.G041542, HL.SW.v1.0.G041543, HL.SW.v1.0.G041743, HL.SW.v1.0.G041803, HL.SW.v1.0.G041938, HL.SW.v1.0.G041960, HL.SW.v1.0.G042114, HL.SW.v1.0.G042125, HL.SW.v1.0.G042142, HL.SW.v1.0.G042214, HL.SW.v1.0.G042268, HL.SW.v1.0.G042269, HL.SW.v1.0.G042272, HL.SW.v1.0.G042287, HL.SW.v1.0.G042334, HL.SW.v1.0.G042422, HL.SW.v1.0.G042443, HL.SW.v1.0.G042478, HL.SW.v1.0.G042538, HL.SW.v1.0.G042588, HL.SW.v1.0.G042622, HL.SW.v1.0.G042653, HL.SW.v1.0.G042659, HL.SW.v1.0.G042675, HL.SW.v1.0.G042682,
HL.SW.v1.0.G042709, HL.SW.v1.0.G042760, HL.SW.v1.0.G042770, HL.SW.v1.0.G042799, HL.SW.v1.0.G042874, HL.SW.v1.0.G042899, HL.SW.v1.0.G042937, HL.SW.v1.0.G042938, HL.SW.v1.0.G042956, HL.SW.v1.0.G042957, HL.SW.v1.0.G043118, HL.SW.v1.0.G043133, HL.SW.v1.0.G043145, HL.SW.v1.0.G043203, HL.SW.v1.0.G043235, HL.SW.v1.0.G043357, HL.SW.v1.0.G043383, HL.SW.v1.0.G043488, HL.SW.v1.0.G043695, HL.SW.v1.0.G043698, HL.SW.v1.0.G043719, HL.SW.v1.0.G043769, HL.SW.v1.0.G043806, HL.SW.v1.0.G043866, HL.SW.v1.0.G043882,
HL.SW.v1.0.G043890, HL.SW.v1.0.G043914, HL.SW.v1.0.G043975, HL.SW.v1.0.G044030, HL.SW.v1.0.G044052, HL.SW.v1.0.G044100, HL.SW.v1.0.G044131, HL.SW.v1.0.G044149, HL.SW.v1.0.G044274, HL.SW.v1.0.G044326, HL.SW.v1.0.G044332, HL.SW.v1.0.G044413, HL.SW.v1.0.G044427, HL.SW.v1.0.G044435, HL.SW.v1.0.G044491, HL.SW.v1.0.G044536, HL.SW.v1.0.G044580, HL.SW.v1.0.G044608, HL.SW.v1.0.G044647, HL.SW.v1.0.G044665, HL.SW.v1.0.G044789, HL.SW.v1.0.G044862, HL.SW.v1.0.G044921, HL.SW.v1.0.G044953, HL.SW.v1.0.G044971,
HL.SW.v1.0.G045045, HL.SW.v1.0.G045058, HL.SW.v1.0.G045097, HL.SW.v1.0.G045149, HL.SW.v1.0.G045195, HL.SW.v1.0.G045224, HL.SW.v1.0.G045242, HL.SW.v1.0.G045291, HL.SW.v1.0.G045328, HL.SW.v1.0.G045333, HL.SW.v1.0.G045355, HL.SW.v1.0.G045428, HL.SW.v1.0.G045452, HL.SW.v1.0.G045463, HL.SW.v1.0.G045534, HL.SW.v1.0.G045544, HL.SW.v1.0.G045549, HL.SW.v1.0.G045551, HL.SW.v1.0.G045590, HL.SW.v1.0.G045692, HL.SW.v1.0.G045787, HL.SW.v1.0.G045913, HL.SW.v1.0.G046016, HL.SW.v1.0.G046079, HL.SW.v1.0.G046082,
HL.SW.v1.0.G046097, HL.SW.v1.0.G046156, HL.SW.v1.0.G046220, HL.SW.v1.0.G046253, HL.SW.v1.0.G046287, HL.SW.v1.0.G046374, HL.SW.v1.0.G046379, HL.SW.v1.0.G046382, HL.SW.v1.0.G046424, HL.SW.v1.0.G046495, HL.SW.v1.0.G046557, HL.SW.v1.0.G046644, HL.SW.v1.0.G046662

Regulon: HL.SW.v1.0.G032290 targets
